UDP-N-acetyl-alpha-D-glucosamine biosynthesis in Nakamurella alba

Class: Nucleotide-sugar biosynthesis. Proteins placed by automatic annotation (unreviewed entries).

Sub-pathway: UDP-N-acetyl-alpha-D-glucosamine from N-acetyl-alpha-D-glucosamine 1-phosphate
Step 1 of 1: UDP-N-acetylglucosamine diphosphorylase (EC 2.7.7.23); glucosamine-1-phosphate N-acetyltransferase (EC 2.3.1.157). Genes: glmU (GIS00_02070, A0A7K1FHG9)
  N-acetyl-alpha-D-glucosamine 1-phosphate + UTP + H(+) = UDP-N-acetyl-alpha-D-glucosamine + diphosphate [RHEA:13509]
  alpha-D-glucosamine 1-phosphate + acetyl-CoA = N-acetyl-alpha-D-glucosamine 1-phosphate + CoA + H(+) [RHEA:13725]
